Organism: Danio rerio

Receptors in cell-cell communication lists:
- acvr2aa: listed by ConnectomeDB2025; inferred from the human pair; PMID 16049014, 21702718
- acvr2ba: listed by ConnectomeDB2025; inferred from the human pair; PMID 21702718
- bmpr1aa: listed by ConnectomeDB2025; inferred from the human pair; PMID 16049014, 21702718
- bmpr1ba: listed by ConnectomeDB2025; inferred from the human pair; PMID 16049014, 21702718, 9525338
- bmpr2b: listed by ConnectomeDB2025; inferred from the human pair; PMID 16049014, 21702718, 9525338

Ligand: gdf6a
Protein name: Growth/differentiation factor 6-A